Glutamate metabolism in Garciella nitratireducens DSM 15102
Subsystem of EMBL GEMs Garciella nitratireducens DSM 15102, a genome-scale metabolic model of Garciella nitratireducens DSM 15102. It holds 3 reactions and 3 genes.
The model file names no subsystems; reactions are grouped by the subsystem or pathway that their identifiers have in BiGG, VMH, KEGG or MetaCyc, so a group may be only a fragment of its pathway.

reaction | equation | compartment | EC | gene rule | PMID
Glutamine synthetase | ATP + L-Glutamate + Ammonium -> ADP + L-Glutamine + H+ + Phosphate | cytosol | 6.3.1.2 | WP_087678766.1 | -
Glutamate dehydrogenase  NAD | L-Glutamate + H2O + NAD+ -> 2-Oxoglutarate + H+ + NADH + Ammonium | cytosol | 1.4.1.4 | WP_087679050.1 | -
Glutamate dehydrogenase (NADP) | L-Glutamate + H2O + NADP+ <-> 2-Oxoglutarate + H+ + NADPH + Ammonium | cytosol | 1.4.1.4 | WP_087678932.1 or WP_087679050.1 | -